Organism: Tarenaya hassleriana
Source: MapMan bin assignment (PLAZA 5.0)

Factor (5):
THA.LOC104799071, THA.LOC104805178, THA.LOC104805485, THA.LOC104823043, THA.LOC104824072

Factor (6):
THA.LOC104799601, THA.LOC104804077, THA.LOC104810976, THA.LOC104814085, THA.LOC104817251, THA.LOC104819698

MapMan bin: Vesicle trafficking > post-Golgi trafficking > coat protein recruiting > ARF-GTPase guanyl-nucleotide exchange
Identifier: 22.3.2.2
Parent bin: Vesicle trafficking > post-Golgi trafficking > coat protein recruiting
Child terms with annotated genes: Vesicle trafficking > post-Golgi trafficking > coat protein recruiting > ARF-GTPase guanyl-nucleotide exchange > ARF-GEF factor (GBF) (5); Vesicle trafficking > post-Golgi trafficking > coat protein recruiting > ARF-GTPase guanyl-nucleotide exchange > ARF-GEF factor (BIG) (6)
